Pyrimidine degradation in Achromobacter xylosoxidans A8

Genome GCF_000165835.1 (Betaproteobacteria); 7 of 7 orthologous groups present.

- SsuD, Pyrimidine monooxygenase RutA (COG2141; EC 1.14.99.46): AXYL_RS12835 (WP_013393222.1, 426 aa), AXYL_RS16975 (WP_013394054.1, 338 aa), AXYL_RS27050 (WP_041654322.1, 345 aa)
  (1) uracil + FMNH2 + NADH + O2 = (Z)-3-ureidoacrylate + FMN + NAD(+) + H2O + H(+). (2) thymine + FMNH2 + NADH + O2 = (Z)-2-methylureidoacrylate + FMN + NAD(+) + H2O + H(+)
- PncA, Ureidoacrylate amidohydrolase (COG1335; EC 3.5.1.110): AXYL_RS00075 (WP_013390778.1, 228 aa), AXYL_RS00475 (WP_013390859.1, 191 aa), AXYL_RS02970 (WP_013391350.1, 203 aa), AXYL_RS03230 (WP_013391399.1, 230 aa), AXYL_RS03360 (WP_013391424.1, 187 aa), AXYL_RS04850 (WP_013391709.1, 177 aa), AXYL_RS12260 (WP_013393108.1, 206 aa), AXYL_RS13410 (WP_013393335.1, 202 aa), AXYL_RS15525 (WP_013393759.1, 225 aa), AXYL_RS18780 (WP_013394427.1, 205 aa), AXYL_RS20980 (WP_013394866.1, 183 aa), AXYL_RS24165 (WP_013395496.1, 225 aa), AXYL_RS24170 (WP_013395497.1, 208 aa), AXYL_RS29525 (WP_013396555.1, 210 aa), AXYL_RS29755 (WP_013396600.1, 242 aa), AXYL_RS31385 (WP_041656881.1, 286 aa)
  (1) (Z)-3-ureidoacrylate + H2O + H(+) = (Z)-3-aminoacrylate + NH4(+) + CO2. (2) (Z)-2-methylureidoacrylate + H2O + H(+) = (Z)-2-methylaminoacrylate + NH4(+) + CO2
- RidA, Enamine deaminase RidA (COG0251; EC 3.5.99.10): AXYL_RS00065 (WP_237709964.1, 141 aa), AXYL_RS00800 (WP_013390924.1, 157 aa), AXYL_RS02940 (WP_013391344.1, 134 aa), AXYL_RS05990 (WP_013391897.1, 137 aa), AXYL_RS06405 (WP_013391976.1, 137 aa), AXYL_RS06520 (WP_013391999.1, 138 aa), AXYL_RS07550 (WP_013392200.1, 116 aa), AXYL_RS12695 (WP_013393195.1, 131 aa), AXYL_RS16535 (WP_013393965.1, 128 aa), AXYL_RS18570 (WP_013394379.1, 166 aa), AXYL_RS19725 (WP_013394613.1, 128 aa), AXYL_RS19740 (WP_013394616.1, 132 aa), AXYL_RS24140 (WP_013395491.1, 115 aa), AXYL_RS25855 (WP_013395826.1, 130 aa), AXYL_RS27425 (WP_013396142.1, 151 aa), AXYL_RS32270 (WP_013397072.1, 131 aa), AXYL_RS34370 (WP_013394363.1, 107 aa)
  (1) 2-iminobutanoate + H2O = 2-oxobutanoate + NH4(+). (2) 2-iminopropanoate + H2O = pyruvate + NH4(+)
- NfnB, Malonic semialdehyde reductase (COG0778; EC 1.1.1.298): AXYL_RS00610 (WP_013390886.1, 241 aa), AXYL_RS13045 (WP_041653427.1, 197 aa), AXYL_RS18385 (WP_013394340.1, 204 aa), AXYL_RS28060 (WP_013396265.1, 205 aa)
  3-hydroxypropanoate + NADP(+) = 3-oxopropanoate + NADPH + H(+)
- YdfG, 3-hydroxy acid dehydrogenase (COG4221; 1.1.1.298;EC 1.1.1.381): AXYL_RS04760 (WP_013391691.1, 413 aa), AXYL_RS24570 (WP_013395576.1, 278 aa)
  3-hydroxypropanoate + NADP(+) = 3-oxopropanoate + NADPH + H(+); L-allo-threonine + NADP(+) = aminoacetone + CO2 + NADPH
- RutF, NADH-flavin reductase (COG1853; EC 1.5.1.42): AXYL_RS00150 (WP_013390793.1, 224 aa), AXYL_RS00265 (WP_013390816.1, 189 aa), AXYL_RS01275 (WP_013391014.1, 208 aa), AXYL_RS04610 (WP_013391661.1, 174 aa), AXYL_RS06120 (WP_013391923.1, 205 aa), AXYL_RS12060 (WP_013393068.1, 175 aa), AXYL_RS12650 (WP_237710001.1, 179 aa), AXYL_RS17880 (WP_013394239.1, 100 aa)
  FMNH2 + NAD(+) = FMN + NADH + 2 H(+)
- UraA, Xanthine/uracil permease (COG2233): AXYL_RS24670 (WP_013395595.1, 436 aa), AXYL_RS28925 (WP_013396438.1, 462 aa)
